Pathway: Hepatitis B - Petaurus breviceps papuanus (sugar glider)
KEGG pathway pbrv05161
Organism: Petaurus breviceps papuanus (sugar glider) (Eukaryotes > Animals > Mammals > other Metatheria)
Derived from the reference map by orthology, which does not show that the pathway is active here.
Class: Human Diseases > Infectious disease: viral

Hepatitis B virus (HBV) is an enveloped virus and contains a partially double-stranded relaxed circular DNA (RC-DNA) genome. After entry into hepatocytes, HBV RC-DNA is transported to the nucleus and converted into a covalently closed circular molecule cccDNA. The cccDNA is the template for transcription of all viral RNAs including the pregenomic RNA (pgRNA), encoding for 7 viral proteins: large, middle, and small envelope proteins (LHBs, MHBs, and SHBs) that form the surface antigen (HBsAg), the core antigen (HBcAg), the e antigen (HBeAg), the HBV polymerase, and the regulatory protein X (HBx). The pgRNA interacts with the viral polymerase protein to initiate the encapsidation into the core particles. Through endoplasmic reticulum, the core particles finish assembling with the envelope proteins and are released. HBV infection leads to a wide spectrum of liver diseases raging from chronic hepatitis, cirrhosis to hepatocellular carcinoma. The mechanism of liver injury is still not clear. However, HBV proteins target host proteins, involved in a variety of functions, thus regulating transcription, cellular signaling cascades, proliferation, differentiation, and apoptosis.

Interactions and regulation (reference wiring, genes placed by orthology)
* Key: -> activation, -| inhibition, => induced expression, =| repressed expression, --- binding, -+- dissociation, ..> indirect effect, -/- lost interaction, ... state change.
* TGFB1/TGFB2/TGFB3 -> the complex of TGFBR1 + TGFBR2
* TGFBR1 -> SMAD3 (phosphorylation)
* SMAD3 ... SMAD3
* SMAD3 => CDKN1A
* MAPK8/MAPK9/MAPK10 -> SMAD3 (phosphorylation)
* SMAD3 => MYC
* EGR2/EGR3 => FASLG
* EGR2/EGR3 --- EP300/CREBBP
* NFKB1 -| NFKB1/RELA
* NFKB1/RELA => BCL2
* NFKB1/RELA -+- NFKBIA
* FASLG -> FAS
* FAS -> FADD
* FADD -> the complex of CASP8 + CASP10
* the complex of CASP8 + CASP10 -> BID; CASP3/138167367 [CASP3]
* PIK3CB group (PIK3CB, PIK3CD, PIK3CA, PIK3R2, PIK3R1, 138165020 [PIK3R1_2_3], 138165383 [PIK3R1_2_3]) -> AKT3/AKT2/AKT1 (phosphorylation, indirect effect)
* AKT3/AKT2/AKT1 -> CHUK/IKBKB/IKBKG (phosphorylation)
* AKT3/AKT2/AKT1 -| BAD (phosphorylation)
* CHUK/IKBKB/IKBKG -> NFKBIA
* 138155439 [CASP12] -> CASP3/138167367 [CASP3]
* TP53 => BAX; FAS; CDKN1A
* CDKN1A -| the complex of CCNE1/CCNE2 + CDK2; the complex of CDK2 + CCNA1/CCNA2
* the complex of CCNE1/CCNE2 + CDK2 -> RB1
* RB1 -+- E2F1/E2F2/E2F3
* BCL2 -| BAX
* APAF1 -> CASP9
* APAF1 --- 138146538 [CYC]
* CASP9 -> CASP3/138167367 [CASP3]
* ATP6AP1 --- PRKCA/PRKCB/PRKCG
* CCNE1/CCNE2 -+- RB1
* JAK2 group (JAK2, JAK3, TYK2, 138164896 [JAK1], 138165128 [JAK1]) -> STAT1 group (STAT1, STAT2, STAT4, STAT6, 138145963 [STAT5A], 138145964 [STAT5B]); STAT3 (phosphorylation)
* MAPK8/MAPK9/MAPK10 -> SMAD4
* NFATC1 group (NFATC1, NFATC2, NFATC3, NFATC4) => TNF
* Calcium cation -> PTK2B
* PTK2B -> SRC
* SRC -> GRB2
* GRB2 -> SOS2/SOS1
* SOS2/SOS1 -> NRAS
* NRAS -> BRAF/RAF1; MAP3K1
* BRAF/RAF1 -> MAP2K1/MAP2K2 (phosphorylation)
* MAP2K1/MAP2K2 -> MAPK3/MAPK1 (phosphorylation)
* MAPK3/MAPK1 -> CREB1 group (CREB1, CREB3L4, CREB3L3, CREB3L2, CREB3, CREB3L1, ATF2, ATF4, CREB5, ATF6B) (phosphorylation, indirect effect)
* PRKCA/PRKCB/PRKCG -> BRAF/RAF1
* NFKBIA -+- NFKB1/RELA
* the complex of CREB1 group + ATF2 => 138164129 [IL8]; PCNA
* TLR2 -> the complex of MYD88 + TIRAP
* the complex of MYD88 + TIRAP -> the complex of IRAK1 + IRAK4
* the complex of IRAK1 + IRAK4 -> TIRAP
* CHUK/IKBKB/IKBKG phosphorylates NFKBIA
* NFKB1/RELA => TNF; IL6
* IRAK4 -> TLR4; TRAF6
* TLR4 -> TICAM2
* TICAM2 -> TICAM1
* TICAM1 -> TRAF3
* TRAF3 -> TBK1
* TRAF6 -> TAB1
* TLR3 -> TICAM1
* MAP2K1/MAP2K2 -> MAPK14 group (MAPK14, MAPK13, MAPK11, MAPK12); MAPK8/MAPK9/MAPK10 (phosphorylation)
* MAPK8/MAPK9/MAPK10 -> SRC
* MAPK8/MAPK9/MAPK10 -> MAPK8/MAPK9/MAPK10 (phosphorylation)
* MAPK14 group -> MAPK8/MAPK9/MAPK10
* MAP2K3/MAP2K6 -> MAPK14 group (phosphorylation)
* 138161236 [IFNA] -> IFNAR1
* IFNAR1 -> the complex of STAT1 + STAT2 (phosphorylation, indirect effect)
* the complex of STAT1 + STAT2 => MYD88
* RIGI -> MAVS
* MAVS -> TRAF3
* IFIH1 -> MAVS
* the complex of TBK1 + IKBKE -> IRF3/IRF7 (phosphorylation)
* IRF3/IRF7 => 138161236 [IFNA]; 138161237 [IFNB]

Genes
* PIK3CB (138142833): phosphatidylinositol-4,5-bisphosphate 3-kinase catalytic subunit alpha/beta/delta [K00922; EC 2.7.1.153]
* PIK3CD (138154225): phosphatidylinositol-4,5-bisphosphate 3-kinase catalytic subunit alpha/beta/delta [K00922; EC 2.7.1.153]
* PIK3CA (138174464): phosphatidylinositol-4,5-bisphosphate 3-kinase catalytic subunit alpha/beta/delta [K00922; EC 2.7.1.153]
* APAF1 (138166587): apoptotic protease-activating factor [K02084]
* BAD (138144806): Bcl-2-antagonist of cell death [K02158]
* BAX (138173347): apoptosis regulator BAX [K02159]
* BCL2 (138170732): apoptosis regulator Bcl-2 [K02161]
* CASP3 (138167346): caspase 3 [K02187; EC 3.4.22.56]
* 138167367: caspase 3 [K02187; EC 3.4.22.56]
* CDK2 (138154331): (RefSeq) cyclin-dependent kinase 2 isoform X1 [K02206; EC 2.7.11.22]
* FADD (138144951): FAS-associated death domain protein [K02373]
* NFKB1 (138165627): nuclear factor NF-kappa-B p105 subunit [K02580]
* PIK3R2 (138143450): phosphoinositide-3-kinase regulatory subunit alpha/beta/delta [K02649]
* 138165020: phosphoinositide-3-kinase regulatory subunit alpha/beta/delta [K02649]
* 138165383: phosphoinositide-3-kinase regulatory subunit alpha/beta/delta [K02649]
* PIK3R1 (138167502): phosphoinositide-3-kinase regulatory subunit alpha/beta/delta [K02649]
* PRKCA (138152611): (RefSeq) protein kinase C alpha type isoform X1 [K02677; EC 2.7.11.13]
* SOS2 (138156847): son of sevenless [K03099]
* SOS1 (138177423): son of sevenless [K03099]
* TNF (138150294): tumor necrosis factor superfamily, member 2 [K03156]
* TRAF3 (138173716): TNF receptor-associated factor 3 [K03174]
* TRAF6 (138163841): TNF receptor-associated factor 6 [K03175; EC 2.3.2.27]
* ATP6AP1 (138142678): V-type H+-transporting ATPase S1 subunit [K03662]
* GRB2 (138152519): growth factor receptor-bound protein 2 [K04364]
* BRAF (138160673): (RefSeq) serine\/threonine-protein kinase B-raf isoform X1 [K04365; EC 2.7.11.1]
* RAF1 (138158036): (RefSeq) RAF proto-oncogene serine\/threonine-protein kinase [K04366; EC 2.7.11.1]
* MAP2K1 (138169106): (RefSeq) dual specificity mitogen-activated protein kinase kinase 1 isoform X1 [K04368; EC 2.7.12.2]
* MAP2K2 (138160244): (RefSeq) dual specificity mitogen-activated protein kinase kinase 2 isoform X1 [K04369; EC 2.7.12.2]
* MAPK3 (138142603): (RefSeq) mitogen-activated protein kinase 3 isoform X1 [K04371; EC 2.7.11.24]
* MAPK1 (138171419): (RefSeq) mitogen-activated protein kinase 1 [K04371; EC 2.7.11.24]
* ATF4 (138173010): cyclic AMP-dependent transcription factor ATF-4 [K04374]
* CFP (138177134): ETS domain-containing protein Elk-1 [K04375]
* MYC (138156088): Myc proto-oncogene protein [K04377]
* FOS (138164434): proto-oncogene protein c-fos [K04379]
* TGFBR2 (138161713): (RefSeq) TGF-beta receptor type-2 [K04388; EC 2.7.11.30]
* FASLG (138144222): tumor necrosis factor ligand superfamily member 6 [K04389]
* FAS (138172147): tumor necrosis factor receptor superfamily member 6 [K04390]
* CASP8 (138146686): caspase 8 [K04398; EC 3.4.22.61]
* CASP9 (138154236): caspase 9 [K04399; EC 3.4.22.62]
* CASP10 (138146685): caspase 10 [K04400; EC 3.4.22.63]
* TAB1 (138173005): TAK1-binding protein 1 [K04403]
* TAB2 (138147301): TAK1-binding protein 2 [K04404]
* MAP3K1 (138167517): (RefSeq) mitogen-activated protein kinase kinase kinase 1 isoform X1 [K04416; EC 2.7.11.25]
* MAP2K4 (138152711): (RefSeq) dual specificity mitogen-activated protein kinase kinase 4 isoform X1 [K04430; EC 2.7.12.2]
* MAP2K7 (138166847): (RefSeq) dual specificity mitogen-activated protein kinase kinase 7 isoform X1 [K04431; EC 2.7.12.2]
* MAP2K3 (138158622): (RefSeq) dual specificity mitogen-activated protein kinase kinase 3 isoform X1 [K04432; EC 2.7.12.2]
* MAP2K6 (138152587): (RefSeq) dual specificity mitogen-activated protein kinase kinase 6 isoform X1 [K04433; EC 2.7.12.2]
* MAPK8 (138145585): (RefSeq) mitogen-activated protein kinase 8 isoform X1 [K04440; EC 2.7.11.24]
* MAPK9 (138153422): (RefSeq) mitogen-activated protein kinase 9 isoform X1 [K04440; EC 2.7.11.24]
* MAPK10 (138165197): (RefSeq) mitogen-activated protein kinase 10 isoform X1 [K04440; EC 2.7.11.24]
* MAPK14 (138150120): (RefSeq) mitogen-activated protein kinase 14 isoform X1 [K04441; EC 2.7.11.24]
* MAPK13 (138150124): (RefSeq) mitogen-activated protein kinase 13 isoform X1 [K04441; EC 2.7.11.24]
* MAPK11 (138173051): (RefSeq) mitogen-activated protein kinase 11 [K04441; EC 2.7.11.24]
* MAPK12 (138173052): (RefSeq) mitogen-activated protein kinase 12 isoform X1 [K04441; EC 2.7.11.24]
* NFATC1 (138166523): nuclear factor of activated T-cells, cytoplasmic 1 [K04446]
* JAK2 (138163233): (RefSeq) tyrosine-protein kinase JAK2 isoform X1 [K04447; EC 2.7.10.2]
* ATF2 (138146516): cyclic AMP-dependent transcription factor ATF-2 [K04450]
* TP53 (138173979): tumor protein p53 [K04451]
* AKT3 (138143237): (RefSeq) RAC-gamma serine\/threonine-protein kinase [K04456; EC 2.7.11.1]
* AKT2 (138154252): (RefSeq) RAC-beta serine\/threonine-protein kinase [K04456; EC 2.7.11.1]
* AKT1 (138173755): (RefSeq) RAC-alpha serine\/threonine-protein kinase isoform X1 [K04456; EC 2.7.11.1]
* CHUK (138148571): (RefSeq) inhibitor of nuclear factor kappa-B kinase subunit alpha isoform X1 [K04467; EC 2.7.11.10]
* EP300 (138173026): E1A/CREB-binding protein [K04498; EC 2.3.1.48]
* CREBBP (138175958): E1A/CREB-binding protein [K04498; EC 2.3.1.48]
* SMAD4 (138173929): mothers against decapentaplegic homolog 4 [K04501]
* TGFBR1 (138175346): (RefSeq) TGF-beta receptor type-1 isoform X1 [K04674; EC 2.7.11.30]
* STAT3 (138145962): signal transducer and activator of transcription 3 [K04692]
* BID (138165905): BH3 interacting domain death agonist [K04726]
* MYD88 (138158225): myeloid differentiation primary response protein MyD88 [K04729]
* IRAK1 (138177309): (RefSeq) interleukin-1 receptor-associated kinase 1 isoform X1 [K04730; EC 2.7.11.1]
* IRAK4 (138165861): (RefSeq) interleukin-1 receptor-associated kinase 4 [K04733; EC 2.7.11.1]
* NFKBIA (138156812): NF-kappa-B inhibitor alpha [K04734]
* RELA (138144857): transcription factor p65 [K04735]
* 138155439: caspase-12-like isoform X1 [K04741; EC 3.4.22.-]
* PCNA (138146807): proliferating cell nuclear antigen [K04802]
* IFNAR1 (138151444): interferon receptor 1 [K05130]
* TLR3 (138167078): toll-like receptor 3 [K05401]
* TIRAP (138154853): toll-interleukin 1 receptor (TIR) domain-containing adaptor protein [K05403]
* IL6 (138161797): interleukin 6 [K05405]
* TICAM2 (138161078): TRIF-related adaptor molecule [K05409]
* TBK1 (138155514): (RefSeq) serine\/threonine-protein kinase TBK1 isoform X1 [K05410; EC 2.7.11.10]
* IRF3 (138173331): interferon regulatory factor 3 [K05411]
* 138161236: interferon tau-2-like [K05414]
* 138161237: interferon beta-like [K05415]
* SRC (138142500): (RefSeq) proto-oncogene tyrosine-protein kinase Src isoform X1 [K05704; EC 2.7.10.2]
* TICAM1 (138160214): toll-like receptor adapter molecule 1 [K05842]
* CREB1 (138151693): cyclic AMP-responsive element-binding protein 1 [K05870]
* PTK2B (138149084): (RefSeq) protein-tyrosine kinase 2-beta [K05871; EC 2.7.10.2]
* HSPG2 (138154059): basement membrane-specific heparan sulfate proteoglycan core protein [K06255]
* RB1 (138142585): retinoblastoma-associated protein [K06618]
* E2F3 (138164580): transcription factor E2F3 [K06620]
* CDKN1A (138150135): cyclin-dependent kinase inhibitor 1A [K06625]
* CCNE1 (138157104): G1/S-specific cyclin-E1 [K06626]
* CCNE2 (138160099): G1/S-specific cyclin-E1 [K06626]
* CCNA1 (138143435): cyclin-A [K06627]
* CCNA2 (138174571): cyclin-A [K06627]
* IKBKB (138152084): (RefSeq) inhibitor of nuclear factor kappa-B kinase subunit beta isoform X1 [K07209; EC 2.7.11.10]
* IKBKG (138142668): (RefSeq) NF-kappa-B essential modulator isoform X1 [K07210]
* IKBKE (138151195): (RefSeq) LOW QUALITY PROTEIN: inhibitor of nuclear factor kappa-B kinase subunit epsilon [K07211; EC 2.7.11.10]
* NRAS (138162824): GTPase NRas [K07828]
* 138146538: cytochrome c-like [K08738]
* CREB5 (138161749): cyclic AMP-responsive element-binding protein 5 [K09047]
* CREB3L4 (138153782): cyclic AMP-responsive element-binding protein 3 [K09048]
* CREB3L3 (138160152): cyclic AMP-responsive element-binding protein 3 [K09048]
* CREB3L2 (138160382): cyclic AMP-responsive element-binding protein 3 [K09048]
* CREB3 (138162024): cyclic AMP-responsive element-binding protein 3 [K09048]
* CREB3L1 (138163876): cyclic AMP-responsive element-binding protein 3 [K09048]
* ATF6B (138150008): cyclic AMP-dependent transcription factor ATF-6 beta [K09049]
* E2F2 (138154613): transcription factor E2F2 [K09389]
* IRF7 (138176971): interferon regulatory factor 7 [K09447]
* 138164129: interleukin 8 [K10030]
* DDB2 (138163891): DNA damage-binding protein 2 [K10140]
* TLR2 (138175169): toll-like receptor 2 [K10159]
* TLR4 (138150398): toll-like receptor 4 [K10160]
* DDB1 (138177369): DNA damage-binding protein 1 [K10610]
* 138164896: tyrosine-protein kinase JAK1-like isoform X1 [K11217; EC 2.7.10.2]
* 138165128: tyrosine-protein kinase JAK1-like [K11217; EC 2.7.10.2]
* JAK3 (138174549): (RefSeq) tyrosine-protein kinase JAK3 [K11218; EC 2.7.10.2]
* TYK2 (138157483): (RefSeq) non-receptor tyrosine-protein kinase TYK2 [K11219; EC 2.7.10.2]
* STAT1 (138147613): signal transducer and activator of transcription 1 [K11220]
* STAT2 (138154535): signal transducer and activator of transcription 2 [K11221]
* STAT4 (138147612): signal transducer and activator of transcription 4 [K11222]
* 138145963: signal transducer and activator of transcription 5A [K11223]
* 138145964: signal transducer and activator of transcription 5B [K11224]
* STAT6 (138154912): signal transducer and activator of transcription 6 [K11225]
* DDX3X (138144421): ATP-dependent RNA helicase DDX3X [K11594; EC 5.6.2.7]
* EGR2 (138172189): early growth response protein 2 [K12496]
* EGR3 (138152029): early growth response protein 3 [K12497]
* RIGI (138163059): ATP-dependent RNA helicase DDX58 [K12646; EC 5.6.2.6]
* IFIH1 (138155226): interferon-induced helicase C domain-containing protein 1 [K12647; EC 5.6.2.6]
* MAVS (138144637): mitochondrial antiviral-signaling protein [K12648]
* TGFB1 (138153908): transforming growth factor beta-1 [K13375]
* TGFB2 (138144641): transforming growth factor beta-2 [K13376]
* TGFB3 (138164261): transforming growth factor beta-3 [K13377]
* SLC10A1 (138164296): solute carrier family 10 (sodium/bile acid cotransporter), member 1 [K14341]
* VDAC3 (138152080): voltage-dependent anion channel protein 3 [K15041]
* YWHAQ (138143557): 14-3-3 protein beta/theta/zeta [K16197]
* YWHAB (138149026): 14-3-3 protein beta/theta/zeta [K16197]
* YWHAZ (138156082): 14-3-3 protein beta/theta/zeta [K16197]
* NFATC2 (138149422): nuclear factor of activated T-cells, cytoplasmic 2 [K17332]
* NFATC3 (138159386): nuclear factor of activated T-cells, cytoplasmic 3 [K17333]
* NFATC4 (138168945): nuclear factor of activated T-cells, cytoplasmic 4 [K17334]
* E2F1 (138153570): transcription factor E2F1 [K17454]
* PRKCB (138175800): (RefSeq) protein kinase C beta type isoform X1 [K19662; EC 2.7.11.13]
* PRKCG (138173391): (RefSeq) protein kinase C gamma type [K19663; EC 2.7.11.13]
* SMAD3 (138169096): mothers against decapentaplegic homolog 3 [K23605]
